Biosynthesis of unsaturated fatty acids - Pseudomonas parafulva
KEGG pathway ppv01040
Organism: Pseudomonas parafulva (Prokaryotes > Bacteria > other Gammaproteobacteria > Pseudomonas)
Projected from a reference pathway through KEGG orthologs, so not all of it need apply to this organism.
Class: Metabolism > Lipid metabolism

## Reactions
- (6Z,9Z,12Z,15Z,18Z,21Z)-Tetracosahexaenoyl-CoA => (2E,6Z,9Z,12Z,15Z,18Z,21Z)-Tetracosaheptaenoyl-CoA. (6Z,9Z,12Z,15Z,18Z,21Z)-Tetracosahexaenoyl-CoA + Oxygen <=> (2E,6Z,9Z,12Z,15Z,18Z,21Z)-Tetracosaheptaenoyl-CoA + Hydrogen peroxide (R07934, EC 1.3.3.6). Catalysed by acyl-CoA oxidase: NJ69_03330.
- (6Z,9Z,12Z,15Z,18Z)-Tetracosapentaenoyl-CoA => (2E,6Z,9Z,12Z,15Z,18Z)-Tetracosahexaenoyl-CoA. (6Z,9Z,12Z,15Z,18Z)-Tetracosapentaenoyl-CoA + Oxygen <=> (2E,6Z,9Z,12Z,15Z,18Z)-Tetracosahexaenoyl-CoA + Hydrogen peroxide (R07950, EC 1.3.3.6). Catalysed by acyl-CoA oxidase: NJ69_03330.
- Palmitoyl-CoA => Hexadecanoic acid. Palmitoyl-CoA + H2O <=> CoA + Hexadecanoic acid (R01274, EC 3.1.2.2, 3.1.2.20, 3.1.2.-). Catalysed by acyl-CoA thioesterase I: NJ69_04820; acyl-CoA thioesterase II: NJ69_15225; acyl-CoA thioesterase: NJ69_19440.
